Pathway: Inositol phosphate metabolism - Salinigranum rubrum
KEGG pathway srub00562
Organism: Salinigranum rubrum (Prokaryotes > Archaea > Methanobacteriota > Salinigranum)
The steps and any description are KEGG's general ones. This genome's genes are matched to them by orthology.
Class: Metabolism > Carbohydrate metabolism

[Reactions]
- 1D-myo-Inositol 3-phosphate => myo-Inositol. 1D-myo-Inositol 3-phosphate + H2O <=> myo-Inositol + Orthophosphate (R01187, EC 3.1.3.25). Catalysed by myo-inositol-1(or 4)-monophosphatase: C2R22_12480, C2R22_12670.
- Inositol 1-phosphate => myo-Inositol. Inositol 1-phosphate + H2O <=> myo-Inositol + Orthophosphate (R01185, EC 3.1.3.25). Catalysed by myo-inositol-1(or 4)-monophosphatase: C2R22_12480, C2R22_12670.
- Glycerone phosphate => D-Glyceraldehyde 3-phosphate. D-Glyceraldehyde 3-phosphate <=> Glycerone phosphate (R01015, EC 5.3.1.1). Catalysed by triosephosphate isomerase (TIM): tpiA (C2R22_08290).
- myo-Inositol 4-phosphate => myo-Inositol. myo-Inositol 4-phosphate + H2O <=> myo-Inositol + Orthophosphate (R01186, EC 3.1.3.25). Catalysed by myo-inositol-1(or 4)-monophosphatase: C2R22_12480, C2R22_12670.
